Carbohydrate-active enzymes of one genome, by CAZy family (locus or protein name [GenBank protein]).
Glycoside Hydrolases (GH) in 161 proteins; GlycosylTransferases (GT) in 60 proteins; Polysaccharide Lyases (PL) in 14 proteins; Carbohydrate Esterases (CE) in 21 proteins; Carbohydrate-Binding Modules (CBM) in 71 proteins

GH1 (14): ACR32F_15480 [XYS54261.1]; ACR32F_27680 [XYS50606.1]; ACR32F_16395 [XYS48550.1]; ACR32F_22570 [XYS49696.1]; ACR32F_18555 [XYS48937.1]; ACR32F_13775 [XYS54475.1]; ACR32F_14025 [XYS54001.1]; ACR32F_04170 [XYS52200.1]; ACR32F_24200 [XYS49998.1]; ACR32F_24790 [XYS50102.1]; ACR32F_19130 [XYS49048.1]; ACR32F_01320 [XYS51696.1]; ACR32F_16475 [XYS48564.1]; ACR32F_24210 [XYS50000.1]
GH2 (5): ACR32F_27705 [XYS50611.1]; ACR32F_11240 [XYS53492.1]; ACR32F_06580 [XYS52639.1]; ACR32F_10820 [XYS53417.1]; ACR32F_12635 [XYS53749.1]
GH2+CBM6+CBM6 (1): ACR32F_04715 [XYS52300.1]
GH3 (8): ACR32F_13450 (NagZ) [XYS53897.1]; ACR32F_01590 (NagZ) [XYS51727.1]; ACR32F_04320 [XYS52226.1]; ACR32F_01120 [XYS51659.1]; ACR32F_26610 [XYS54611.1]; ACR32F_21505 (NagZ) [XYS49503.1]; ACR32F_01170 [XYS51669.1]; ACR32F_09085 (BglX) [XYS53093.1]
GH3+CBM6 (1): ACR32F_30180 [XYS51057.1]
GH4 (5): ACR32F_15540 [XYS54504.1]; ACR32F_01265 [XYS51687.1]; ACR32F_05205 [XYS52388.1]; ACR32F_16415 [XYS48553.1]; ACR32F_16950 [XYS48641.1]
GH5 (1): ACR32F_12440 [XYS53715.1]
GH5+CBM13 (1): ACR32F_15075 [XYS54193.1]
GH5+CBM3 (2): ACR32F_31860 [XYS51370.1]; ACR32F_08185 [XYS52928.1]
GH5+CBM46 (1): ACR32F_13765 [XYS53954.1]
GH6+CBM3 (1): ACR32F_05165 [XYS52383.1]
GH8 (1): ACR32F_15110 [XYS54199.1]
GH9+CBM3+CBM3 (1): ACR32F_05835 [XYS54376.1]
GH10 (2): ACR32F_24640 [XYS50076.1]; ACR32F_31680 [XYS51337.1]
GH10+CBM3+CBM22 (1): ACR32F_12505 [XYS53725.1]
GH11 (1): ACR32F_15120 [XYS54201.1]
GH13 (5): ACR32F_13015 (TreC) [XYS53818.1]; ACR32F_16180 [XYS48509.1]; ACR32F_30450 [XYS51107.1]; ACR32F_16175 [XYS48508.1]; ACR32F_12985 [XYS53812.1]
GH13+CBM20 (1): ACR32F_04620 [XYS52282.1]
GH16 (2): ACR32F_15445 (BglS) [XYS54254.1]; ACR32F_14775 [XYS54488.1]
GH18 (3): ACR32F_14435 [XYS54078.1]; ACR32F_27250 [XYS50522.1]; ACR32F_12575 [XYS53737.1]
GH18+CBM12 (1): ACR32F_31340 [XYS51273.1]
GH19 (1): ACR32F_21925 [XYS49576.1]
GH20+GH3 (1): ACR32F_23865 [XYS49937.1]
GH23 (4): ACR32F_20880 [XYS49388.1]; ACR32F_23075 [XYS49785.1]; ACR32F_09935 [XYS54418.1]; ACR32F_09655 [XYS53205.1]
GH25 (1): ACR32F_06250 [XYS52578.1]
GH27 (1): ACR32F_14985 [XYS54178.1]
GH28 (1): ACR32F_01950 [XYS51793.1]
GH29 (3): ACR32F_15100 (fragment) [XYS54197.1]; ACR32F_01145 [XYS51664.1]; ACR32F_14070 [XYS54010.1]
GH29+CBM32 (1): ACR32F_15105 (fragment) [XYS54198.1]
GH30 (3): ACR32F_04325 [XYS54360.1]; ACR32F_24345 [XYS50025.1]; ACR32F_14060 [XYS54008.1]
GH30+CBM13 (1): ACR32F_24330 [XYS50022.1]
GH30+CBM35 (1): ACR32F_10725 [XYS53400.1]
GH31 (1): ACR32F_11025 (YicI) [XYS53456.1]
GH32 (4): ACR32F_30340 [XYS51086.1]; ACR32F_23785 [XYS49922.1]; ACR32F_27905 [XYS50649.1]; ACR32F_13755 [XYS53952.1]
GH35 (2): ACR32F_13730 [XYS53947.1]; ACR32F_24340 [XYS50024.1]
GH36 (1): ACR32F_06740 [XYS52670.1]
GH38 (6): ACR32F_08220 (MngB) [XYS52935.1]; ACR32F_26605 [XYS50427.1]; ACR32F_14105 [XYS54016.1]; ACR32F_01075 [XYS51652.1]; ACR32F_26590 [XYS50424.1]; ACR32F_01175 [XYS51670.1]
GH42 (4): ACR32F_12680 (fragment) [XYS53757.1]; ACR32F_11185 [XYS53484.1]; ACR32F_10980 [XYS53447.1]; ACR32F_26285 [XYS50368.1]
GH43 (4): ACR32F_05970 [XYS52526.1]; ACR32F_05975 [XYS52527.1]; ACR32F_13960 [XYS53988.1]; ACR32F_05950 [XYS52522.1]
GH43+CBM13 (1): ACR32F_30945 [XYS51195.1]
GH43+CBM22+CBM91 (1): ACR32F_23915 [XYS49946.1]
GH43+CBM32+CBM42 (1): ACR32F_31720 [XYS54667.1]
GH43+CBM42 (1): ACR32F_24335 [XYS50023.1]
GH43+CBM6 (1): ACR32F_15000 [XYS54181.1]
GH43+CBM6+CBM36 (1): ACR32F_23920 [XYS49947.1]
GH43+CBM91 (4): ACR32F_15005 [XYS54182.1]; ACR32F_15950 [XYS48471.1]; ACR32F_05890 [XYS52512.1]; ACR32F_03975 [XYS52165.1]
GH48+CBM3 (1): ACR32F_05840 [XYS52503.1]
GH51 (4): ACR32F_00585 [XYS51573.1]; ACR32F_05855 (ArfA) [XYS52505.1]; ACR32F_13965 [XYS53989.1]; ACR32F_15520 (ArfA) [XYS54502.1]
GH52 (1): ACR32F_17250 [XYS48695.1]
GH53 (2): ACR32F_10975 [XYS53446.1]; ACR32F_26750 [XYS50448.1]
GH65 (1): ACR32F_05920 [XYS52518.1]
GH67 (1): ACR32F_17245 [XYS48694.1]
GH68 (1): ACR32F_23790 [XYS49923.1]
GH74 (1): ACR32F_06425 [XYS52610.1]
GH74+CBM3 (1): ACR32F_11210 [XYS53489.1]
GH78 (1): ACR32F_18590 [XYS48944.1]
GH85 (1): ACR32F_26640 [XYS50431.1]
GH88 (1): ACR32F_01650 [XYS51738.1]
GH94 (2): ACR32F_04060 [XYS52181.1]; ACR32F_29880 [XYS51000.1]
GH95 (1): ACR32F_05430 [XYS52426.1]
GH105 (6): ACR32F_25835 [XYS50285.1]; ACR32F_01360 [XYS51703.1]; ACR32F_12490 (BglB) [XYS53722.1]; ACR32F_03940 [XYS52159.1]; ACR32F_24940 [XYS50131.1]; ACR32F_31355 [XYS51276.1]
GH106 (1): ACR32F_25845 [XYS50287.1]
GH112 (1): ACR32F_03945 (GnpA) [XYS52160.1]
GH125 (3): ACR32F_05645 [XYS52465.1]; ACR32F_26600 [XYS50426.1]; ACR32F_14085 [XYS54012.1]
GH126 (1): ACR32F_31410 [XYS51287.1]
GH127 (1): ACR32F_17140 [XYS48674.1]
GH130 (2): ACR32F_30905 [XYS51187.1]; ACR32F_30880 [XYS51182.1]
GH140 (1): ACR32F_22575 [XYS49697.1]
GH146 (1): ACR32F_04560 [XYS52270.1]
GH171 (1): ACR32F_01585 [XYS51726.1]
GH193 (1): ACR32F_15735 [XYS54300.1]
GT1 (4): ACR32F_14640 [XYS54116.1]; ACR32F_06375 (PssE) (fragment) [XYS52600.1]; ACR32F_06370 (PssD) (fragment) [XYS52599.1]; ACR32F_01025 [XYS51643.1]
GT2 (24): ACR32F_26425 [XYS50392.1]; ACR32F_31400 [XYS51285.1]; ACR32F_26170 [XYS50346.1]; ACR32F_06395 [XYS52604.1]; ACR32F_27570 [XYS54624.1]; ACR32F_26430 [XYS50393.1]; ACR32F_29025 [XYS50841.1]; ACR32F_06385 [XYS52602.1]; ACR32F_14135 [XYS54022.1]; ACR32F_30630 [XYS51138.1]; ACR32F_26405 [XYS50388.1]; ACR32F_26175 [XYS50347.1]; ACR32F_27575 [XYS50586.1]; ACR32F_26435 [XYS50394.1]; ACR32F_28980 [XYS50832.1]; ACR32F_29760 (fragment) [XYS50978.1]; ACR32F_13835 [XYS53967.1]; ACR32F_10500 [XYS53362.1]; ACR32F_29320 [XYS50897.1]; ACR32F_22010 [XYS49591.1]; ACR32F_07450 [XYS52792.1]; ACR32F_08650 [XYS53013.1]; ACR32F_14440 [XYS54079.1]; ACR32F_28975 [XYS54638.1]
GT2+GT2 (1): ACR32F_29050 [XYS54639.1]
GT4 (11): ACR32F_30635 [XYS51139.1]; ACR32F_26140 [XYS50340.1]; ACR32F_30835 [XYS51173.1]; ACR32F_19300 (BshA) [XYS49081.1]; ACR32F_08190 [XYS52929.1]; ACR32F_26125 [XYS50337.1]; ACR32F_10680 [XYS53392.1]; ACR32F_24895 [XYS50123.1]; ACR32F_06380 [XYS52601.1]; ACR32F_26200 [XYS50352.1]; ACR32F_09915 [XYS53256.1]
GT5 (1): ACR32F_17930 (GlgA) [XYS48816.1]
GT26 (1): ACR32F_29445 [XYS50921.1]
GT28 (3): ACR32F_06310 [XYS52589.1]; ACR32F_22905 (MurG) [XYS49754.1]; ACR32F_08640 [XYS53011.1]
GT35 (1): ACR32F_12970 [XYS53809.1]
GT51 (4): ACR32F_22295 [XYS49644.1]; ACR32F_00550 [XYS51566.1]; ACR32F_18340 [XYS48896.1]; ACR32F_07335 [XYS52775.1]
GT119 (5): ACR32F_13235 [XYS53857.1]; ACR32F_22910 (SpovE) [XYS49755.1]; ACR32F_29615 [XYS50953.1]; ACR32F_29620 [XYS50954.1]; ACR32F_22245 (FtsW) [XYS49634.1]
GTnc (5): ACR32F_20845 (fragment) [XYS49381.1]; ACR32F_06390 [XYS52603.1]; ACR32F_20850 [XYS49382.1]; ACR32F_29045 [XYS50845.1]; ACR32F_09910 (fragment) [XYS53255.1]
PL1 (2): ACR32F_30915 [XYS51189.1]; ACR32F_24150 [XYS49988.1]
PL3 (1): ACR32F_04255 [XYS52214.1]
PL4 (1): ACR32F_31800 [XYS51358.1]
PL9 (2): ACR32F_24015 [XYS49964.1]; ACR32F_21670 [XYS54560.1]
PL10 (1): ACR32F_10715 (PelA) [XYS53399.1]
PL11 (2): ACR32F_05190 [XYS54368.1]; ACR32F_02415 [XYS54338.1]
PL15 (1): ACR32F_05400 [XYS52421.1]
PL33 (1): ACR32F_01640 [XYS51736.1]
PLnc (1): ACR32F_09465 [XYS53167.1]
CE2 (1): ACR32F_31750 [XYS51350.1]
CE4 (11): ACR32F_19610 [XYS49141.1]; ACR32F_10890 [XYS53429.1]; ACR32F_28550 (PdaB) [XYS50753.1]; ACR32F_11795 [XYS53594.1]; ACR32F_25130 [XYS50164.1]; ACR32F_13180 [XYS53847.1]; ACR32F_01015 [XYS51641.1]; ACR32F_17900 [XYS48811.1]; ACR32F_03490 [XYS52080.1]; ACR32F_09255 (PdaA) [XYS53126.1]; ACR32F_23770 [XYS49919.1]
CE4+CBM36 (1): ACR32F_12435 [XYS53714.1]
CE8 (1): ACR32F_31350 [XYS51275.1]
CE9 (3): ACR32F_23870 [XYS49938.1]; ACR32F_25910 (NagA) [XYS50299.1]; ACR32F_07665 (NagA) [XYS52833.1]
CE12 (2): ACR32F_13105 [XYS54464.1]; ACR32F_03380 [XYS54346.1]
CE12+PL11 (1): ACR32F_31105 [XYS51226.1]
CE14 (1): ACR32F_19305 (Bshb1) [XYS49082.1]
CBM12+GH18 (1): ACR32F_31345 [XYS51274.1]
CBM22+GH10+CBM9+CBM9 (2): ACR32F_24125 [XYS49983.1]; ACR32F_09155 [XYS53107.1]
CBM32+CBM51 (1): ACR32F_11265 [XYS53496.1]
CBM32+GH53+CBM47 (1): ACR32F_18920 [XYS49007.1]
CBM34+GH13 (3): ACR32F_02310 [XYS51859.1]; ACR32F_17925 [XYS48815.1]; ACR32F_04640 [XYS52286.1]
CBM35+GH26+CBM3 (1): ACR32F_17700 [XYS48776.1]
CBM48+GH13 (3): ACR32F_24930 (PulA) [XYS50129.1]; ACR32F_17935 (GlgB) [XYS48817.1]; ACR32F_24925 (PulA) [XYS50128.1]
CBM50 (8): ACR32F_02240 [XYS51847.1]; ACR32F_06055 [XYS52541.1]; ACR32F_17905 [XYS48812.1]; ACR32F_18225 [XYS48874.1]; ACR32F_19030 [XYS49029.1]; ACR32F_32155 [XYS51425.1]; ACR32F_06205 [XYS52569.1]; ACR32F_06140 [XYS54381.1]
CBM50+CBM50 (2): ACR32F_10340 [XYS53332.1]; ACR32F_25485 [XYS50217.1]
CBM54 (1): ACR32F_27040 [XYS50499.1]
CBM54+GH16+CBM4+CBM4+CBM6+CBM4+CBM4 (1): ACR32F_15465 [XYS54258.1]
CBM63 (1): ACR32F_24270 [XYS50010.1]
CBM66+CBM66+GH32+CBM66+CBM13 (1): ACR32F_30330 [XYS51084.1]
CBM66+GH43 (1): ACR32F_13625 [XYS53929.1]
CBM67 (1): ACR32F_23745 [XYS49914.1]
CBM96+CBM32+PL44 (1): ACR32F_05410 [XYS52423.1]
CBMnc (2): ACR32F_14460 [XYS54083.1]; ACR32F_08430 [XYS52971.1]

This is Paenibacillus sp. QZ-Y1.